Flp/Tad pili in Mucilaginibacter gotjawali SA3-7

Genome GCF_002355435.1 (Bacteroidota); 1 of 12 orthologous groups present.

- TadD, Flp/Tad pilus assembly pilotin TadD, contains TPR repeats (COG5010): MgSA37_RS02165 (WP_096349633.1, 467 aa), MgSA37_RS06180 (WP_172885296.1, 736 aa), MgSA37_RS10470 (WP_096351760.1, 382 aa), MgSA37_RS14695 (WP_096352937.1, 750 aa), MgSA37_RS20610 (WP_096354613.1, 524 aa), MgSA37_RS21105 (WP_096354764.1, 591 aa)
Not found in this genome: CpaA (COG4960), CpaB (COG3745), CpaC (COG4964), CpaE (COG4963), CpaF (COG4962), Flp (COG3847), RcpB (COG6008), TadB (COG4965), TadC (COG2064), TadE (COG4961), TadF (COG6007)
